Organism: Petunia axillaris
Source: MapMan bin assignment (PLAZA 5.0)

Subunit alpha (2):
Peaxi162Scf00558g00516, Peaxi162Scf00015g02110

Subunit beta (3):
Peaxi162Scf00831g00111, Peaxi162Scf00108g01215, Peaxi162Scf00831g00110

MapMan bin: RNA biosynthesis > RNA polymerase II-dependent transcription > transcription initiation > TFIIf basal transcription factor heterodimer
Identifier: 15.3.3.4
Parent bin: RNA biosynthesis > RNA polymerase II-dependent transcription > transcription initiation
Child terms with annotated genes: RNA biosynthesis > RNA polymerase II-dependent transcription > transcription initiation > TFIIf basal transcription factor heterodimer > subunit alpha (2); RNA biosynthesis > RNA polymerase II-dependent transcription > transcription initiation > TFIIf basal transcription factor heterodimer > subunit beta (3)
